7-cyano-7-deazaguanine biosynthesis in Dyadobacter fermentans DSM 18053

Class: Purine metabolism. Proteins placed by automatic annotation (unreviewed entries).

Member: 6-carboxytetrahydropterin synthase (EC 4.1.2.50). Genes: Dfer_0467 (C6VZC4), Dfer_2573 (C6W1R0)
  7,8-dihydroneopterin 3'-triphosphate + H2O = 6-carboxy-5,6,7,8-tetrahydropterin + triphosphate + acetaldehyde + 2 H(+) [RHEA:27966]
Member: 7-carboxy-7-deazaguanine synthase (EC 4.3.99.3). Genes: queE (Dfer_0088, C6VVQ3)
  6-carboxy-5,6,7,8-tetrahydropterin + H(+) = 7-carboxy-7-carbaguanine + NH4(+) [RHEA:27974]
